KBase model GCF_001189535.1: Riboflavin metabolism
Organism: Arsenicicoccus sp. oral taxon 190
9 reactions and 5 genes.
The model file names no subsystems; reactions are grouped by the subsystem or pathway that their identifiers have in BiGG, VMH, KEGG or MetaCyc, so a group may be only a fragment of its pathway.

1. D-ribulose 5-phosphate formate-lyase (L-3,4-dihydroxybutan-2-one 4-phosphate-forming), EC 4.1.99.12
   D-Ribulose5-phosphate => Formate + H+ + 3-4-dihydroxy-2-butanone4-phosphate  (cytosol)
   Genes: ADJ73_RS12970

2. 5-amino-6-(D-ribitylamino)uracil butanedionetransferase, EC 2.5.1.78
   4--1-D-Ribitylamino-5-aminouracil + 3-4-dihydroxy-2-butanone4-phosphate <=> 2 H2O + Phosphate + H+ + 6-7-Dimethyl-8--1-D-ribityllumazine  (cytosol)
   Genes: ADJ73_RS12975

3. 6,7-Dimethyl-8-(1-D-ribityl)lumazine:6,7-dimethyl-8-(1-D-ribityl)lumazine 2,3-butanediyltransferase, EC 2.5.1.9
   H+ + 2 6-7-Dimethyl-8--1-D-ribityllumazine => Riboflavin + 4--1-D-Ribitylamino-5-aminouracil  (cytosol)
   Genes: ADJ73_RS04235

4. ATP:riboflavin 5'-phosphotransferase, EC 2.7.1.26
   ATP + Riboflavin <=> ADP + FMN + H+  (cytosol)
   Genes: ADJ73_RS10065

5. ATP:FMN adenylyltransferase, EC 2.7.7.2
   ATP + FMN => PPi + FAD  (cytosol)
   Genes: ADJ73_RS10065

6. GTP 7,8-8,9-dihydrolase (diphosphate-forming), EC 3.5.4.25
   3 H2O + GTP => PPi + Formate + 3 H+ + 2,5-Diamino-6-(5'-phosphoribosylamino)-4-pyrimidineone  (cytosol)
   Genes: ADJ73_RS12970

7. 2,5-Diamino-6-hydroxy-4-(5-phosphoribosylamino)-pyrimidine 2-aminohydrolase, EC 3.5.4.26
   H2O + H+ + 2,5-Diamino-6-(5'-phosphoribosylamino)-4-pyrimidineone => NH3 + 5-Amino-6--5-phosphoribosylaminouracil  (cytosol)
   Genes: ADJ73_RS12965

8. 5-amino-6-(5-phosphoribitylamino)uracil:NADP+ 1'-oxidoreductase, EC 1.1.1.193
   NADP + 5-Amino-6--5-phosphoribitylaminouracil <=> NADPH + H+ + 5-Amino-6--5-phosphoribosylaminouracil  (cytosol)
   Genes: ADJ73_RS12965

9. pyrimidine phosphatase, EC 3.1.3.-, 3.1.3.104
   H2O + 5-Amino-6--5-phosphoribitylaminouracil => Phosphate + 4--1-D-Ribitylamino-5-aminouracil  (cytosol)

Genes: ADJ73_RS12970, ADJ73_RS10065, ADJ73_RS12975, ADJ73_RS04235, ADJ73_RS12965